A KEGG organism pathway
Organism: Rhizobium etli bv. mimosae Mim1 (Prokaryotes > Bacteria > Alphaproteobacteria > Rhizobium)
Genes are placed on KEGG's reference pathway by orthology. The organism may not use every step.

Reaction sequence 1 (genes listed for only part of it)
(1) GTP => 2,5-Diamino-6-(5-phospho-D-ribosylamino)pyrimidin-4(3H)-one. GTP + 4 H2O <=> Formate + 2,5-Diamino-6-(5-phospho-D-ribosylamino)pyrimidin-4(3H)-one + 2 Orthophosphate (R00425, EC 3.5.4.25). Catalysed by 3,4-dihydroxy 2-butanone 4-phosphate synthase / GTP cyclohydrolase II: ribBA (REMIM1_CH00950).
(2) 2,5-Diamino-6-(5-phospho-D-ribosylamino)pyrimidin-4(3H)-one => 5-Amino-6-(5'-phosphoribosylamino)uracil. 2,5-Diamino-6-(5-phospho-D-ribosylamino)pyrimidin-4(3H)-one + H2O <=> 5-Amino-6-(5'-phosphoribosylamino)uracil + Ammonia (R03459, EC 3.5.4.26). Catalysed by diaminohydroxyphosphoribosylaminopyrimidine deaminase / 5-amino-6-(5-phosphoribosylamino)uracil reductase: REMIM1_CH01525.
(3) 5-Amino-6-(5'-phosphoribosylamino)uracil => 5-Amino-6-(5'-phospho-D-ribitylamino)uracil. 5-Amino-6-(5'-phospho-D-ribitylamino)uracil + NADP+ <=> 5-Amino-6-(5'-phosphoribosylamino)uracil + NADPH + H+ (R03458, EC 1.1.1.193). Catalysed by diaminohydroxyphosphoribosylaminopyrimidine deaminase / 5-amino-6-(5-phosphoribosylamino)uracil reductase: REMIM1_CH01525.
(4) 5-Amino-6-(5'-phospho-D-ribitylamino)uracil => 5-Amino-6-(1-D-ribitylamino)uracil. Reaction R07280. No gene is listed for this step.
(5) New starting compound: D-Ribulose 5-phosphate => L-3,4-Dihydroxybutan-2-one 4-phosphate. D-Ribulose 5-phosphate <=> L-3,4-Dihydroxybutan-2-one 4-phosphate + Formate (R07281, EC 4.1.99.12). Catalysed by 3,4-dihydroxy 2-butanone 4-phosphate synthase / GTP cyclohydrolase II: ribBA.
(6) 5-Amino-6-(1-D-ribitylamino)uracil + L-3,4-Dihydroxybutan-2-one 4-phosphate => 6,7-Dimethyl-8-(D-ribityl)lumazine. 5-Amino-6-(1-D-ribitylamino)uracil + L-3,4-Dihydroxybutan-2-one 4-phosphate <=> 6,7-Dimethyl-8-(D-ribityl)lumazine + 2 H2O + Orthophosphate (R04457, EC 2.5.1.78). Catalysed by 6,7-dimethyl-8-ribityllumazine synthase: ribH-1 (REMIM1_CH01542), ribH-2 (REMIM1_CH02726).
(7) 6,7-Dimethyl-8-(D-ribityl)lumazine => Riboflavin. 2 6,7-Dimethyl-8-(D-ribityl)lumazine <=> Riboflavin + 5-Amino-6-(1-D-ribitylamino)uracil (R00066, EC 2.5.1.9). Catalysed by riboflavin synthase: ribE (REMIM1_CH01526).
(8) Riboflavin => FMN. ATP + Riboflavin <=> ADP + FMN (R00549, EC 2.7.1.26). Catalysed by riboflavin kinase / FMN adenylyltransferase: ribF (REMIM1_CH00843).
(9) FMN => FAD. ATP + FMN <=> Diphosphate + FAD (R00161, EC 2.7.7.2). Catalysed by riboflavin kinase / FMN adenylyltransferase: ribF.

Further reactions
FMN => Reduced FMN. Reduced FMN + NAD+ <=> FMN + NADH + H+ (R05705, EC 1.5.1.36). Catalysed by flavin-dependent trigonelline monooxygenase, reductase component: REMIM1_PB00026.
Reduced FMN => Dimethylbenzimidazole. Reduced FMN + Oxygen <=> Dimethylbenzimidazole + D-Erythrose 4-phosphate + H2O (R09083, EC 1.13.11.79). Catalysed by 5,6-dimethylbenzimidazole synthase: bluB (REMIM1_CH02380).
FMN => Reduced FMN. Reduced FMN + NADP+ <=> FMN + NADPH + H+ (R05706, EC 1.5.1.38). Catalysed by FMN reductase: msuE-1 (REMIM1_PB00012), msuE-2 (REMIM1_PF00357), REMIM1_PE00126, REMIM1_PF00298.
FAD => FADH2. FADH2 + NAD+ <=> FAD + NADH + H+ (R09748, EC 1.5.1.36). Catalysed by flavin-dependent trigonelline monooxygenase, reductase component: REMIM1_PB00026.
Dimethylallyl diphosphate => Dimethylallyl phosphate. Dimethylallyl diphosphate + H2O <=> Dimethylallyl phosphate + Orthophosphate (R12896, EC 3.6.1.-). Catalysed by ADP-ribose diphosphatase: REMIM1_CH00402.
Prenol => Dimethylallyl phosphate. Prenol + ATP <=> Dimethylallyl phosphate + ADP (R12897, EC 2.7.1.-). Catalysed by hydroxyethylthiazole kinase: thiM (REMIM1_PD00356).

The pathway described above: Riboflavin metabolism - Rhizobium etli bv. mimosae Mim1
KEGG pathway rel00740
Class: Metabolism > Metabolism of cofactors and vitamins
